Organism: Lupinus albus
Source: MapMan bin assignment (PLAZA 5.0)

Genes assigned to this bin (3):
- Lalb_Chr15g0084021
- Lalb_Chr18g0052401
- Lalb_Chr13g0290681

MapMan bin: Protein biosynthesis > aminoacyl-tRNA synthetase activities > lysine-tRNA ligase
Identifier: 17.2.13
Parent bin: Protein biosynthesis > aminoacyl-tRNA synthetase activities
